L-arginine degradation via ADI pathway in Achromobacter arsenitoxydans SY8

Class: Amino-acid degradation. Proteins placed by automatic annotation (unreviewed entries).

Sub-pathway: carbamoyl phosphate from L-arginine
Step 1 of 2: arginine deiminase (EC 3.5.3.6). Genes: arcA (KYC_12918, H0F6X3)
  L-arginine + H2O = L-citrulline + NH4(+) [RHEA:19597]
